Organism: Secale cereale
Source: MapMan bin assignment (PLAZA 5.0)

Genes assigned to this bin (1):
- GWHGASIY010291

MapMan bin: Protein biosynthesis > mRNA quality control > NGD No-Go Decay > peptidyl-tRNA hydrolase (VMS1)
Identifier: 17.3.3.3
Parent bin: Protein biosynthesis > mRNA quality control > NGD No-Go Decay
